A KEGG organism pathway
Organism: Capsicum annuum (peppers) (Eukaryotes > Plants > Eudicots > Nightshade family)
The steps and any description are KEGG's general ones. This genome's genes are matched to them by orthology.

[Genes]
- 107854385: N-glycosylase/DNA lyase OGG1 [K03660; EC 3.2.2.-, 4.2.99.18]
- 124897966: uncharacterized protein LOC124897966 [K03660; EC 3.2.2.-, 4.2.99.18]
- 107862428: putative DNA glycosylase At3g47830 [K10773; EC 3.2.2.-, 4.2.99.18]
- 107864659: endonuclease III homolog 1, chloroplastic [K10773; EC 3.2.2.-, 4.2.99.18]
- 107868868: endonuclease III homolog 2, chloroplastic-like [K10773; EC 3.2.2.-, 4.2.99.18]
- 107875742: endonuclease III homolog 1, chloroplastic isoform X1 [K10773; EC 3.2.2.-, 4.2.99.18]
- 107857607: uracil-DNA glycosylase, mitochondrial isoform X1 [K03648; EC 3.2.2.27]
- 107859686: adenine DNA glycosylase [K03575; EC 3.2.2.31]
- 107843789: DNA-3-methyladenine glycosylase [K03652; EC 3.2.2.21]
- 107857602: methyl-CpG-binding domain protein 4-like protein [K10801; EC 3.2.2.-]
- 107878589: polynucleotide 3'-phosphatase ZDP [K08073; EC 3.1.3.32, 2.7.1.78]
- 107868285: tyrosyl-DNA phosphodiesterase 1 isoform X1 [K10862; EC 3.1.4.-]
- 107847760: DNA polymerase lambda isoform X1 [K03512; EC 2.7.7.7, 4.2.99.-]
- 107854834: poly [ADP-ribose] polymerase 1 isoform X1 [K24070; EC 2.4.2.30]
- 107876133: LOW QUALITY PROTEIN: protein ADP-ribosyltransferase PARP3-like [K10798; EC 2.4.2.-]
- 107871275: poly [ADP-ribose] polymerase 2 [K10798, K28005; EC 2.4.2.-, 2.4.2.30]
- 107848051: protein ADP-ribosyltransferase PARP3 [K10798; EC 2.4.2.-]
- 107853110: poly(ADP-ribose) glycohydrolase 1 [K07759; EC 3.2.1.143]
- 107852461: poly(ADP-ribose) glycohydrolase 1-like [K07759; EC 3.2.1.143]
- 107842536: transcription factor bHLH140 isoform X1 [K10863; EC 3.6.1.70, 3.6.1.71, 3.6.1.72]
- 107876146: DNA-repair protein XRCC1 [K10803]
- 107843734: DNA polymerase delta catalytic subunit [K02327; EC 2.7.7.7]
- 107872166: DNA polymerase delta small subunit isoform X1 [K02328]
- 107845729: nucleolin 1 isoform X1 [K03504]
- 107870635: uncharacterized protein LOC107870635 [K03505]
- 107873211: uncharacterized protein LOC107873211 [K03505]
- 107847501: DNA polymerase epsilon catalytic subunit A-like isoform X1 [K02324; EC 2.7.7.7]
- 107862811: DNA polymerase epsilon subunit B [K02325; EC 2.7.7.7]
- 107847624: DNA polymerase epsilon subunit 3 [K02326; EC 2.7.7.7]
- 107875498: proliferating cell nuclear antigen [K04802]
- 107877557: replication factor C subunit 1 isoform X1 [K10754]
- 107867805: replication factor C subunit 2 isoform X1 [K10755]
- 107865808: replication factor C subunit 2 [K10755]
- 107860028: uncharacterized protein LOC107860028 [K10756]
- 107843802: replication factor C subunit 3 isoform X2 [K10756]
- 107844065: replication factor C subunit 3 isoform X1 [K10756]
- 107873010: replication factor C subunit 3 isoform X1 [K10756]
- 107839762: flap endonuclease 1 isoform X1 [K04799; EC 3.1.-.-]
- 107847775: DNA ligase 1 [K10747; EC 6.5.1.1, 6.5.1.6, 6.5.1.7]
- 107862041: formamidopyrimidine-DNA glycosylase isoform X1 [K10563; EC 3.2.2.23, 4.2.99.18]
- 107866993: DNA-3-methyladenine glycosylase 1 [K01247; EC 3.2.2.21]
- 107859976: alkylbase DNA glycosidase-like protein mag2 [K01247; EC 3.2.2.21]
- 107858535: alkylbase DNA glycosidase-like protein mag2 [K01247; EC 3.2.2.21]
- 107869420: uncharacterized protein LOC107869420 [K01246; EC 3.2.2.20]
- 107859732: uncharacterized protein LOC107859732 [K01246; EC 3.2.2.20]
- 107846951: DNA-3-methyladenine glycosylase [K01246; EC 3.2.2.20]
- 107845534: uncharacterized protein LOC107845534 [K01246; EC 3.2.2.20]
- 107861977: probable GMP synthase [glutamine-hydrolyzing] [K01246; EC 3.2.2.20]
- 107844450: DNA-3-methyladenine glycosylase [K01246; EC 3.2.2.20]
- 107840871: probable GMP synthase [glutamine-hydrolyzing] [K01246; EC 3.2.2.20]
- 107870014: DNA-(apurinic or apyrimidinic site) endonuclease, chloroplastic isoform X1 [K01142; EC 3.1.11.2]
- 107856319: DNA polymerase I B, chloroplastic/mitochondrial [K02335; EC 2.7.7.7]

The pathway described above: Base excision repair - Capsicum annuum (peppers)
KEGG pathway cann03410
Class: Genetic Information Processing > Replication and repair
